Moraxella bovis SAM57926
========================

Carbohydrate-active enzymes of this genome, by CAZy family (locus or protein name [GenBank protein]).
Taxonomy ID: 476
Lineage: cellular organisms; Bacteria; Pseudomonadati; Pseudomonadota; Gammaproteobacteria; Moraxellales; Moraxellaceae; Moraxella
Glycoside Hydrolases (GH) in 9 proteins; GlycosylTransferases (GT) in 18 proteins; Carbohydrate Esterases (CE) in 1 proteins; Carbohydrate-Binding Modules (CBM) in 8 proteins

GH3 (1): LP089_05385 (NagZ) [UYZ71855.1]
GH23 (3): LP089_04860 [UYZ71769.1]; LP089_05180 [UYZ71823.1]; LP089_01860 [UYZ71245.1]
GH23+CBM50+CBM50+CBM50+CBM50+CBM50+CBM50 (1): LP089_03755 [UYZ71572.1]
GH103 (2): LP089_11940 [UYZ70790.1]; LP089_07785 [UYZ70045.1]
GT2 (1): LP089_00600 [UYZ71024.1]
GT2+GT2 (2): LP089_00590 [UYZ71022.1]; LP089_06040 [UYZ71970.1]
GT4 (3): LP089_06750 [UYZ69847.1]; LP089_06030 [UYZ71968.1]; LP089_06010 (fragment) [UYZ71964.1]
GT19 (1): LP089_09755 [UYZ70394.1]
GT25 (2): LP089_06035 (fragment) [UYZ71969.1]; LP089_06025 [UYZ71967.1]
GT28 (1): LP089_02995 (MurG) [UYZ71441.1]
GT30 (1): LP089_03490 [UYZ71527.1]
GT32 (1): LP089_06020 [UYZ71966.1]
GT51 (3): LP089_04875 (MrcB) [UYZ71772.1]; LP089_08165 (MtgA) [UYZ72048.1]; LP089_09640 [UYZ70376.1]
GT107+GT107 (1): LP089_00795 [UYZ71060.1]
GT119 (2): LP089_10540 [UYZ70537.1]; LP089_06935 (RodA) [UYZ69883.1]
CE11 (1): LP089_01950 (LpxC) [UYZ71993.1]
CBM50 (5): LP089_12585 [UYZ70907.1]; LP089_02700 [UYZ71385.1]; LP089_01200 (LysM) [UYZ71134.1]; LP089_10920 (VgrG) [UYZ70607.1]; LP089_06090 [UYZ71977.1]
CBM50+CBM50+GH19 (1): LP089_10680 [UYZ70561.1]
CBM50+CBM50+GH73 (1): LP089_10650 [UYZ70556.1]